Pathway: Protein export - Frigidibacter mobilis
KEGG pathway daa03060
Organism: Frigidibacter mobilis (Prokaryotes > Bacteria > Alphaproteobacteria > Frigidibacter)
Genes are placed on KEGG's reference pathway by orthology. The organism may not use every step.
Class: Genetic Information Processing > Folding, sorting and degradation

[Genes]
AKL17_0447: preprotein translocase subunit SecY [K03076]
AKL17_0411: preprotein translocase subunit SecE [K03073]
AKL17_2785: preprotein translocase subunit SecG [K03075]
AKL17_2302: preprotein translocase subunit SecD [K03072]
AKL17_2301: preprotein translocase subunit SecF [K03074]
AKL17_0104: preprotein translocase subunit SecF [K03074]
AKL17_0103: preprotein translocase subunit SecD [K12257]
AKL17_2304: preprotein translocase, YajC subunit [K03210]
AKL17_0470: putative inner membrane protein translocase component YidC [K03217]
AKL17_4320: azi, div [K03070; EC 7.4.2.8]
AKL17_4516: protein-export chaperone SecB [K03071]
AKL17_0527: signal recognition particle protein [K03106; EC 3.6.5.4]
AKL17_2722: signal recognition particle-docking protein FtsY [K03110]
AKL17_2204: sec-independent translocation protein [K03116]
AKL17_2203: twin-arginine translocation protein [K03117]
AKL17_2202: Sec-independent protein translocase protein TatC [K03118]
AKL17_0380: Signal peptidase I, Serine peptidase, MEROPS family S26A [K03100; EC 3.4.21.89]
AKL17_4187: lipoprotein signal peptidase [K03101; EC 3.4.23.36]
AKL17_3p0094: lipoprotein signal peptidase [K03101; EC 3.4.23.36]
